Methionine Metabolism in Lactobacillus mellis Hon2
Subsystem of EMBL GEMs Lactobacillus mellis Hon2, a genome-scale metabolic model of Lactobacillus mellis Hon2. It holds 14 reactions and 7 genes.
The model file names no subsystems; reactions are grouped by the subsystem or pathway that their identifiers have in BiGG, VMH, KEGG or MetaCyc, so a group may be only a fragment of its pathway.

1. Adenosylhomocysteinase (AHCi), EC 3.3.1.1
   S-Adenosyl-L-homocysteine + H2O <=> Adenosine + L-Homocysteine  (cytosol)

2. Cystathionine beta synthase (CYSTS), EC 4.2.1.22
   L-Homocysteine + L-Serine => L-Cystathionine + H2O  (cytosol)

3. Cystathionine b-lyase (CYSTL), EC 4.4.1.8
   L-Cystathionine + H2O => L-Homocysteine + Ammonium + Pyruvate  (cytosol)
   Genes: WP_045922139.1 or WP_052696348.1

4. Homocysteine S-methyltransferase (HCYSMT), EC 2.1.1.10
   S-Adenosyl-L-methionine + L-Homocysteine => S-Adenosyl-L-homocysteine + H+ + L-Methionine  (cytosol)
   Genes: WP_045923010.1

5. S-adenosylhomocysteine nucleosidase (AHCYSNS), EC 3.2.2.9
   S-Adenosyl-L-homocysteine + H2O => Adenine + S-Ribosyl-L-homocysteine  (cytosol)
   Genes: WP_045922879.1

6. S-ribosylhomocysteine cleavage enzyme (RHCCE), EC 4.4.1.21
   S-Ribosyl-L-homocysteine => 4,5-dihydroxy-2,3-pentanedione + L-Homocysteine  (cytosol)
   Genes: WP_045923156.1

7. 4,5-dihydroxy-2,3-pentanedione cyclization (spontaneous) (DHPTDCs)
   4,5-dihydroxy-2,3-pentanedione => H2O + 4-hydroxy-5-methyl-3(2H)-furanone  (cytosol)
   Genes: none (spontaneous)

8. Homocysteine Methyltransferase (HCYSMT2), EC 2.1.1.10
   L-Homocysteine + S-Methyl-L-methionine => H+ + 2 L-Methionine  (cytosol)
   Genes: WP_045923010.1

9. Methionine adenosyltransferase (METAT), EC 2.5.1.6
   ATP + H2O + L-Methionine => S-Adenosyl-L-methionine + Phosphate + Diphosphate  (cytosol)
   Genes: WP_045922385.1

10. Cytosine 5 methyltransferase (CYTOM), EC 2.1.1.37
   S-Adenosyl-L-methionine + Cytosine <=> S-Adenosyl-L-homocysteine + H+ + 5-Methylcytosine  (cytosol)

11. Methionine oxidation (spontaneous) (METOX1s)
   Hydrogen peroxide + L-Methionine => H2O + L-Methionine Sulfoxide  (cytosol)
   Genes: none (spontaneous)

12. L-methionine-S-oxide reductase (METSOXR1), EC 1.8.4.14
   L-Methionine Sulfoxide + Reduced thioredoxin => H2O + L-Methionine + Oxidized thioredoxin  (cytosol)
   Genes: WP_045922566.1

13. Methionine oxidation 2 (spontaneous) (METOX2s)
   Hydrogen peroxide + L-Methionine => H2O + L-methionine-R-sulfoxide  (cytosol)
   Genes: none (spontaneous)

14. L-methionine-R-sulfoxide reductase (METSOXR2), EC 1.8.4.14
   L-methionine-R-sulfoxide + Reduced thioredoxin => H2O + L-Methionine + Oxidized thioredoxin  (cytosol)
   Genes: WP_045922566.1